Pathway: Systemic lupus erythematosus - Dipodomys ordii (Ord's kangaroo rat)
KEGG pathway dord05322
Organism: Dipodomys ordii (Ord's kangaroo rat) (Eukaryotes > Animals > Mammals > Rodents)
Derived from the reference map by orthology, which does not show that the pathway is active here.
Class: Human Diseases > Immune disease

Systemic lupus erythematosus (SLE) is a prototypic autoimmune disease characterised by the production of IgG autoantibodies that are specific for self-antigens, such as DNA, nuclear proteins and certain cytoplasmic components, in association with a diverse array of clinical manifestations. The primary pathological findings in patients with SLE are those of inflammation, vasculitis, immune complex deposition, and vasculopathy. Immune complexes comprising autoantibody and self-antigen is deposited particulary in the renal glomeruli and mediate a systemic inflammatory response by activating complement or via Fc{gamma}R-mediated neutrophil and macrophage activation. Activation of complement (C5) leads to injury both through formation of the membrane attack complex (C5b-9) or by generation of the anaphylatoxin and cell activator C5a. Neutrophils and macrophages cause tissue injury by the release of oxidants and proteases.

Interactions and regulation (reference wiring, genes placed by orthology)
* The complex of C1s + C1qa/C1qb/C1qc + C1r activates the complex of C4a + C2.
* The complex of C4a + C2 activates C3.
* Cd80/Cd86 activates Cd28.
* 105999831 [MHC2] group (105999831 [MHC2], 105999834 [MHC2], 105999835 [MHC2], 105999836 [MHC2], 105999837 [MHC2], 105999872 [MHC2], 105999877 [MHC2], 105999881 [MHC2], 105999888 [MHC2], 105999890 [MHC2], 106001844 [MHC2], 106002959 [MHC2]) activates 106000422 [TRAV].
* Cd40lg activates Cd40.

Genes
* 105992486: cathepsin G-like [K01319; EC 3.4.21.20]
* C1r (105991115): complement C1r subcomponent [K01330; EC 3.4.21.41]
* C1s (105991022): complement C1s subcomponent [K01331; EC 3.4.21.42]
* C2 (105999865): complement C2 [K01332; EC 3.4.21.43]
* Tnf (105997009): tumor necrosis factor isoform X1 [K03156]
* Cd40 (105981696): tumor necrosis factor receptor superfamily member 5 isoform X1 [K03160]
* Cd40lg (105986972): CD40 ligand [K03161]
* C1qa (105998214): complement C1q subcomponent subunit A [K03986]
* C1qb (106000031): complement C1q subcomponent subunit B [K03987]
* C1qc (106000041): complement C1q subcomponent subunit C [K03988]
* C4a (105999823): complement component 4 [K03989]
* C3 (105990428): complement C3 [K03990]
* 105996124: LOW QUALITY PROTEIN: complement C5-like [K03994]
* C6 (105987300): complement component 6 [K03995]
* C7 (105987280): complement component 7 [K03996]
* C8a (105989980): complement component 8 subunit alpha [K03997]
* C8b (105989935): complement component 8 subunit beta [K03998]
* C8g (105995643): complement component 8 subunit gamma [K03999]
* C9 (106002087): complement component 9 [K04000]
* Ifng (105988764): interferon gamma [K04687]
* Grin2a (105982031): glutamate receptor ionotropic, NMDA 2A [K05209]
* Grin2b (105992259): glutamate receptor ionotropic, NMDA 2B [K05210]
* Cd80 (105987998): T-lymphocyte activation antigen CD80 isoform X1 [K05412]
* Cd86 (105988000): T-lymphocyte activation antigen CD86 isoform X1 [K05413]
* Il10 (105986462): interleukin 10 [K05443]
* Actn1 (105983709): actinin alpha 1/4 [K05699]
* Actn4 (105993064): actinin alpha 1/4 [K05699]
* Fcgr3a (105996451): low affinity immunoglobulin gamma Fc receptor III [K06463]
* Cd28 (105981051): T-cell-specific surface glycoprotein CD28 [K06470]
* 105996461: low affinity immunoglobulin gamma Fc receptor II-a [K06472]
* 105984812: high affinity immunoglobulin gamma Fc receptor I [K06498]
* 105999831: HLA class II histocompatibility antigen, DM alpha chain [K06752]
* 105999834: HLA class II histocompatibility antigen, DR beta 4 chain-like isoform X1 [K06752]
* 105999835: HLA class II histocompatibility antigen, DRB1-12 beta chain-like [K06752]
* 105999836: H-2 class II histocompatibility antigen, E-S beta chain-like isoform X1 [K06752]
* 105999837: HLA class II histocompatibility antigen, DRB1-10 beta chain-like [K06752]
* 105999872: HLA class II histocompatibility antigen, DR alpha chain [K06752]
* 105999877: HLA class II histocompatibility antigen, DP beta 1 chain isoform X1 [K06752]
* 105999881: HLA class II histocompatibility antigen, DP alpha 1 chain [K06752]
* 105999888: HLA class II histocompatibility antigen, DM beta chain [K06752]
* 105999890: HLA class II histocompatibility antigen, DO alpha chain [K06752]
* 106001844: H-2 class II histocompatibility antigen, E-S beta chain-like [K06752]
* 106002959: HLA class II histocompatibility antigen, DRB1-11 beta chain-like [K06752]
* Trim21 (105984097): E3 ubiquitin-protein ligase TRIM21 [K10651; EC 2.3.2.27]
* 106000422: uncharacterized protein LOC106000422 [K10784]
* Snrpb (105981775): small nuclear ribonucleoprotein-associated proteins B and B' [K11086]
* Snrpd1 (105984554): small nuclear ribonucleoprotein Sm D1 [K11087]
* 105985762: LOW QUALITY PROTEIN: small nuclear ribonucleoprotein Sm D3-like [K11088]
* Ro60 (105986497): 60 kDa SS-A/Ro ribonucleoprotein [K11089]
* Ssb (105995530): lupus La protein [K11090]
* 105983804: histone H2A-Bbd type 1-like [K11251]
* 105996991: histone H2A type 1 [K11251]
* 106000021: histone H2A type 1 [K11251]
* 106000043: histone H2A-beta, sperm [K11251]
* 105996994: histone H2B type 1 [K11252]
* 105997008: histone H2B type 1-like [K11252]
* 106000028: histone H2B type 1 [K11252]
* 106000029: histone H2B type 1 [K11252]
* 105984791: histone H3 [K11253]
* H3f3b (106003099): histone H3.3 [K11253]
* 105997053: histone H4 [K11254]
